# Valine, leucine and isoleucine degradation - Pseudomonas phenolilytica
KEGG pathway pphn00280
Organism: Pseudomonas phenolilytica (Prokaryotes > Bacteria > other Gammaproteobacteria > Pseudomonas)
Genes are placed on KEGG's reference pathway by orthology. The organism may not use every step.
Class: Metabolism > Amino acid metabolism

[Leucine degradation, leucine => acetoacetate + acetyl-CoA (module M00036, partly present)]
Step 1: L-Leucine <=> 4-Methyl-2-oxopentanoate. L-Leucine + 2-Oxoglutarate <=> 4-Methyl-2-oxopentanoate + L-Glutamate (R01090, EC 2.6.1.42). Catalysed by branched-chain amino acid aminotransferase: HU825_03235.
Step 2: 4-Methyl-2-oxopentanoate + Enzyme N6-(lipoyl)lysine => [Dihydrolipoyllysine-residue (2-methylpropanoyl)transferase] S-(3-methylbutanoyl)dihydrolipoyllysine. Reaction R07601 then R07602. No gene is listed for this step.
Step 3: [Dihydrolipoyllysine-residue (2-methylpropanoyl)transferase] S-(3-methylbutanoyl)dihydrolipoyllysine => 3-Methylbutanoyl-CoA + Enzyme N6-(dihydrolipoyl)lysine. Reaction R04097. No gene is listed for this step.
Step 4: Enzyme N6-(dihydrolipoyl)lysine => Enzyme N6-(lipoyl)lysine. Enzyme N6-(dihydrolipoyl)lysine + NAD+ <=> Enzyme N6-(lipoyl)lysine + NADH + H+ (R07618, EC 1.8.1.4). Catalysed by dihydrolipoyl dehydrogenase: lpdA (HU825_13540).
Step 5: From the product of step 3: 3-Methylbutanoyl-CoA => 3-Methylcrotonyl-CoA. 3-Methylbutanoyl-CoA + FAD <=> 3-Methylcrotonyl-CoA + FADH2 (R04095, EC 1.3.8.4, 1.3.8.7). Catalysed by acyl-CoA dehydrogenase: HU825_14060, HU825_16725, HU825_08885; isovaleryl-CoA dehydrogenase: HU825_01160.
Step 6: 3-Methylcrotonyl-CoA => 3-Methylglutaconyl-CoA. ATP + 3-Methylcrotonyl-CoA + HCO3- <=> ADP + Orthophosphate + 3-Methylglutaconyl-CoA (R04138, EC 6.4.1.4). Catalysed by 3-methylcrotonyl-CoA carboxylase alpha subunit: HU825_01175; 3-methylcrotonyl-CoA carboxylase beta subunit: HU825_01165.
Step 7: 3-Methylglutaconyl-CoA <=> (S)-3-Hydroxy-3-methylglutaryl-CoA. (S)-3-Hydroxy-3-methylglutaryl-CoA <=> 3-Methylglutaconyl-CoA + H2O (R02085, EC 4.2.1.18). Catalysed by methylglutaconyl-CoA hydratase: HU825_01170.
Step 8: (S)-3-Hydroxy-3-methylglutaryl-CoA => Acetoacetate. (S)-3-Hydroxy-3-methylglutaryl-CoA <=> Acetyl-CoA + Acetoacetate (R01360, EC 4.1.3.4). Catalysed by hydroxymethylglutaryl-CoA lyase: HU825_16680, HU825_01180.

[Further reactions]
* L-Leucine <=> 4-Methyl-2-oxopentanoate. L-Leucine + H2O + NAD+ <=> 4-Methyl-2-oxopentanoate + Ammonia + NADH + H+ (R01088, EC 1.4.1.9). Catalysed by leucine dehydrogenase: HU825_08785.
* (S)-2-Methylbutanoyl-CoA => 2-Methylbut-2-enoyl-CoA. (S)-2-Methylbutanoyl-CoA + Acceptor <=> 2-Methylbut-2-enoyl-CoA + Reduced acceptor (R03172, EC 1.3.8.1, 1.3.8.7). Catalysed by butyryl-CoA dehydrogenase: HU825_12940; acyl-CoA dehydrogenase: HU825_14060, HU825_16725, HU825_08885.
* 2-Methylbut-2-enoyl-CoA => (2S,3S)-3-Hydroxy-2-methylbutanoyl-CoA. (2S,3S)-3-Hydroxy-2-methylbutanoyl-CoA <=> 2-Methylbut-2-enoyl-CoA + H2O (R04204, EC 4.2.1.17). Catalysed by enoyl-CoA hydratase: HU825_13600, HU825_14675; 3-hydroxyacyl-CoA dehydrogenase / enoyl-CoA hydratase / 3-hydroxybutyryl-CoA epimerase / enoyl-CoA isomerase: fadB (HU825_12965).
* (2S,3S)-3-Hydroxy-2-methylbutanoyl-CoA <=> 2-Methylacetoacetyl-CoA. (2S,3S)-3-Hydroxy-2-methylbutanoyl-CoA + NAD+ <=> 2-Methylacetoacetyl-CoA + NADH + H+ (R04203, EC 1.1.1.35). Catalysed by 3-hydroxyacyl-CoA dehydrogenase / enoyl-CoA hydratase / 3-hydroxybutyryl-CoA epimerase / enoyl-CoA isomerase: fadB.
* 2-Methylacetoacetyl-CoA => Propanoyl-CoA + Acetyl-CoA. Propanoyl-CoA + Acetyl-CoA <=> CoA + 2-Methylacetoacetyl-CoA (R00927, EC 2.3.1.16). Catalysed by acetyl-CoA acyltransferase: fadA (HU825_12970), HU825_16795.
* Acetyl-CoA <=> Acetoacetyl-CoA. 2 Acetyl-CoA <=> CoA + Acetoacetyl-CoA (R00238, EC 2.3.1.16, 2.3.1.9). Catalysed by acetyl-CoA C-acetyltransferase: HU825_12935, HU825_14450, HU825_14470, HU825_14780, HU825_01195; acetyl-CoA acyltransferase: fadA, HU825_16795.
* 2-Methylpropanoyl-CoA => 2-Methylprop-2-enoyl-CoA. 2-Methylpropanoyl-CoA + Acceptor <=> 2-Methylprop-2-enoyl-CoA + Reduced acceptor (R02661, EC 1.3.8.1, 1.3.8.7). Catalysed by butyryl-CoA dehydrogenase: HU825_12940; acyl-CoA dehydrogenase: HU825_14060, HU825_16725, HU825_08885.
* 2-Methylprop-2-enoyl-CoA => (S)-3-Hydroxyisobutyryl-CoA. 2-Methylprop-2-enoyl-CoA + H2O <=> (S)-3-Hydroxyisobutyryl-CoA (R04224, EC 4.2.1.17). Catalysed by enoyl-CoA hydratase: HU825_13600, HU825_14675; 3-hydroxyacyl-CoA dehydrogenase / enoyl-CoA hydratase / 3-hydroxybutyryl-CoA epimerase / enoyl-CoA isomerase: fadB.
* (S)-3-Hydroxyisobutyrate <=> (S)-Methylmalonate semialdehyde. (S)-3-Hydroxyisobutyrate + NAD+ <=> (S)-Methylmalonate semialdehyde + NADH + H+ (R05066, EC 1.1.1.31). Catalysed by 3-hydroxyisobutyrate dehydrogenase: mmsB (HU825_13595).
* 3-Methylcrotonyl-CoA <=> 3-Hydroxyisovaleryl-CoA. 3-Hydroxyisovaleryl-CoA <=> 3-Methylcrotonyl-CoA + H2O (R04137, EC 4.2.1.17). Catalysed by enoyl-CoA hydratase: HU825_13600, HU825_14675; 3-hydroxyacyl-CoA dehydrogenase / enoyl-CoA hydratase / 3-hydroxybutyryl-CoA epimerase / enoyl-CoA isomerase: fadB.
* Acetoacetate <=> Acetoacetyl-CoA. Succinyl-CoA + Acetoacetate <=> Succinate + Acetoacetyl-CoA (R00410, EC 2.8.3.5). Catalysed by 3-oxoacid CoA-transferase subunit A: HU825_01185; 3-oxoacid CoA-transferase subunit B: HU825_01190.
* L-Valine <=> 3-Methyl-2-oxobutanoic acid. L-Valine + 2-Oxoglutarate <=> 3-Methyl-2-oxobutanoic acid + L-Glutamate (R01214, EC 2.6.1.42). Catalysed by branched-chain amino acid aminotransferase: HU825_03235.
* L-Valine <=> 3-Methyl-2-oxobutanoic acid. L-Valine + H2O + NAD+ <=> 3-Methyl-2-oxobutanoic acid + Ammonia + NADH + H+ (R01434, EC 1.4.1.9). Catalysed by leucine dehydrogenase: HU825_08785.
* 2-Methyl-3-oxopropanoate => Propanoyl-CoA. 2-Methyl-3-oxopropanoate + CoA + NAD+ <=> Propanoyl-CoA + CO2 + NADH + H+ (R00922, EC 1.2.1.27). Catalysed by malonate-semialdehyde dehydrogenase (acetylating) / methylmalonate-semialdehyde dehydrogenase: HU825_13605.
* L-Isoleucine <=> (S)-3-Methyl-2-oxopentanoic acid. L-Isoleucine + 2-Oxoglutarate <=> (S)-3-Methyl-2-oxopentanoic acid + L-Glutamate (R02199, EC 2.6.1.42). Catalysed by branched-chain amino acid aminotransferase: HU825_03235.
* L-3-Aminoisobutanoate <=> (S)-Methylmalonate semialdehyde. L-Alanine + (S)-Methylmalonate semialdehyde <=> Pyruvate + L-3-Aminoisobutanoate (R04187, EC 2.6.1.18). Catalysed by beta-alanine--pyruvate transaminase: HU825_04510.
